# Propanoate metabolism - Acholeplasma hippikon
KEGG pathway ahk00640
Organism: Acholeplasma hippikon (Prokaryotes > Bacteria > Mycoplasmatota > Acholeplasma)
Derived from the reference map by orthology, which does not show that the pathway is active here.
Only part of this genome's gene assignments is listed here.
Class: Metabolism > Carbohydrate metabolism

[Reactions]
Propanoyl phosphate <=> Propanoyl-CoA. Propanoyl-CoA + Orthophosphate <=> Propanoyl phosphate + CoA (R00921, EC 2.3.1.8). Catalysed by putative phosphotransacetylase: pduL (NCTC10172_01071).
2-Oxobutanoate <=> Propanoyl-CoA. 2-Oxobutanoate + CoA <=> Propanoyl-CoA + Formate (R06987, EC 2.3.1.54). Catalysed by formate C-acetyltransferase: pflB (NCTC10172_01058).
Enzyme N6-(dihydrolipoyl)lysine => Enzyme N6-(lipoyl)lysine. Enzyme N6-(dihydrolipoyl)lysine + NAD+ <=> Enzyme N6-(lipoyl)lysine + NADH + H+ (R07618, EC 1.8.1.4). Catalysed by dihydrolipoyl dehydrogenase: pdhD (NCTC10172_01170).
Propanoate <=> Propanoyl phosphate. ATP + Propanoate <=> ADP + Propanoyl phosphate (R01353, EC 2.7.2.1). Catalysed by acetate kinase: ackA_1 (NCTC10172_00242), ackA_2 (NCTC10172_00731).
Acetyl-CoA => Malonyl-CoA. ATP + Acetyl-CoA + HCO3- <=> ADP + Orthophosphate + Malonyl-CoA (R00742, EC 6.4.1.2). Catalysed by acetyl-CoA carboxylase, biotin carboxylase subunit: accC (NCTC10172_00164); acetyl-CoA carboxylase carboxyl transferase subunit alpha: accA (NCTC10172_00166); acetyl-CoA carboxylase carboxyl transferase subunit beta: accD (NCTC10172_00165); acetyl-CoA carboxylase biotin carboxyl carrier protein: accB (NCTC10172_00163).
2-Hydroxybutanoic acid <=> 2-Oxobutanoate. 2-Hydroxybutanoic acid + NAD+ <=> 2-Oxobutanoate + NADH + H+ (R01000, EC 1.1.1.27). Catalysed by L-lactate dehydrogenase: ldh (NCTC10172_00291).
Glycerone phosphate => Methylglyoxal. Glycerone phosphate <=> Methylglyoxal + Orthophosphate (R01016, EC 4.2.3.3). Catalysed by methylglyoxal synthase: mgsA (NCTC10172_00411).
(S)-Lactaldehyde <=> Methylglyoxal. (S)-Lactaldehyde + NADP+ <=> Methylglyoxal + NADPH + H+ (R02260, EC 1.1.1.283). Catalysed by methylglyoxal/glyoxal reductase: yvgN_2 (NCTC10172_00638).
